A KEGG organism pathway
Organism: Exiguobacterium aurantiacum (Prokaryotes > Bacteria > Bacilli > Exiguobacterium)
Derived from the reference map by orthology, which does not show that the pathway is active here.

[Interactions and regulation (reference wiring, genes placed by orthology)]
* Key: -> activation, -| inhibition, => induced expression, =| repressed expression, --- binding, -+- dissociation, ..> indirect effect, -/- lost interaction, ... state change.
* beta-Lactam antibiotics -| NMQ00_07280 [abcA]
* beta-Lactam antibiotics -> NMQ00_10410 [oppA] group (NMQ00_10410 [oppA], NMQ00_10425 [oppA], NMQ00_12930 [oppA], NMQ00_10405 [oppB], NMQ00_10400 [oppC], NMQ00_10395 [oppD], NMQ00_10390 [oppF]) (indirect effect)
* NMQ00_10410 [oppA] group -> NMQ00_01960 [nagZ] (indirect effect)

[Genes]
* NMQ00_01960: glycoside hydrolase family 3 protein [K01207; EC 3.2.1.52]
* NMQ00_10410: peptide ABC transporter substrate-binding protein [K15580]
* NMQ00_10425: peptide ABC transporter substrate-binding protein [K15580]
* NMQ00_12930: peptide ABC transporter substrate-binding protein [K15580]
* NMQ00_10405: ABC transporter permease [K15581]
* NMQ00_10400: ABC transporter permease [K15582]
* NMQ00_10395: ABC transporter ATP-binding protein [K15583]
* NMQ00_10390: ATP-binding cassette domain-containing protein [K10823]
* NMQ00_07280: ABC transporter ATP-binding protein/permease [K18104; EC 7.6.2.2]

The pathway described above: beta-Lactam resistance - Exiguobacterium aurantiacum
KEGG pathway eaur01501
Class: Human Diseases > Drug resistance: antimicrobial

The beta-lactam antibiotics are the most widely used group of antibiotics, which exert their effect by interfering with the structural crosslinking of peptidoglycans in bacterial cell walls. Over the past decades, a rapid increase in the number of beta-lactam-resistant clinical isolates is observed. Bacterial resistance to beta-lactam antibiotics can be achieved by any of the following strategies: producing inactivating enzymes called beta-lactamases, altering the beta-lactam targets of penicillin-binding proteins (PBPs), reducing transport of beta-lactams into the periplasmic space via changes in porins, and using the mechanisms for exclusion of beta-lactams by way of efflux pumps. Resistance may result from intrinsic properties of organisms, through gene mutations, and through plasmid- and transposon-specified genes.
